EMBL GEMs Bacillus acidicola FJAT 2406: Transport, extracellular
Organism: Bacillus acidicola FJAT 2406
41 reactions and 30 genes.
The model file names no subsystems; reactions are grouped by the subsystem or pathway that their identifiers have in BiGG, VMH, KEGG or MetaCyc, so a group may be only a fragment of its pathway.

1. 4 aminobutyrate reversible transport in via proton symport (ABUTt2r)
   4-Aminobutanoate [extracellular space] + H+ [extracellular space] <=> 4-Aminobutanoate [cytosol] + H+ [cytosol]
   Genes: WP_066264234.1 or WP_066266543.1

2. Acetaldehyde reversible transport (ACALDt)
   Acetaldehyde [extracellular space] <=> Acetaldehyde [cytosol]
   Genes: none (spontaneous)

3. 2 oxoglutarate reversible transport via symport (AKGt2r)
   2-Oxoglutarate [extracellular space] + H+ [extracellular space] <=> 2-Oxoglutarate [cytosol] + H+ [cytosol]
   Genes: WP_066264002.1

4. L alanine reversible transport via proton symport (ALAt2r)
   L-Alanine [extracellular space] + H+ [extracellular space] <=> L-Alanine [cytosol] + H+ [cytosol]
   Genes: WP_066267077.1

5. L arganine reversible transport via proton symport (ARGt2r)
   L-Arginine [extracellular space] + H+ [extracellular space] => L-Arginine [cytosol] + H+ [cytosol]
   Genes: WP_066266543.1 or WP_066268122.1 or WP_066270951.1 or WP_066271235.1

6. ARGtiDF (ARGt5r)
   L-Arginine [extracellular space] <=> L-Arginine [cytosol]
   Genes: WP_083953310.1

7. Aspartate transport via proton symport (2 H) (ASPt2_2)
   L-Aspartate [extracellular space] + 2 H+ [extracellular space] => L-Aspartate [cytosol] + 2 H+ [cytosol]
   Genes: WP_066266365.1

8. Benzoate transport (diffusion) (BZt)
   Benzoate [extracellular space] <=> Benzoate [cytosol]
   Genes: none (spontaneous)

9. Lysine/Cadaverine antiporter (CADVt)
   1,5-Diaminopentane [cytosol] + H+ [extracellular space] + L-Lysine [extracellular space] => H+ [cytosol] + L-Lysine [cytosol] + 1,5-Diaminopentane [extracellular space]

10. LYStiDF (LYSt5r)
   L-Lysine [extracellular space] <=> L-Lysine [cytosol]
   Genes: WP_083953310.1

11. CO2 transporter via diffusion (CO2t)
   CO2 [extracellular space] <=> CO2 [cytosol]
   Genes: none (spontaneous)

12. Deoxyadenosine transport in via proton symport (DADNt2)
   Deoxyadenosine [extracellular space] + H+ [extracellular space] => Deoxyadenosine [cytosol] + H+ [cytosol]
   Genes: WP_066266156.1

13. Deoxycytidine transport in via proton symport (DCYTt2)
   Deoxycytidine [extracellular space] + H+ [extracellular space] => Deoxycytidine [cytosol] + H+ [cytosol]
   Genes: WP_066265078.1 or WP_066268806.1

14. Deoxyribose transport via ABC system (DRIBabc)
   ATP [cytosol] + H2O [cytosol] + Deoxyribose [extracellular space] => ADP [cytosol] + H+ [cytosol] + Phosphate [cytosol] + Deoxyribose [cytosol]
   Genes: WP_066264030.1 and WP_066264229.1 and WP_066265336.1 and WP_066270285.1

15. Ethanolamine transport via diffusion  extracellular (ETHAt)
   Ethanolamine [extracellular space] <=> Ethanolamine [cytosol]

16. Fumarate transport via proton symport (2 H) (FUMt2_2)
   Fumarate [extracellular space] + 2 H+ [extracellular space] => Fumarate [cytosol] + 2 H+ [cytosol]
   Genes: WP_066266365.1

17. Glyceraldehyde facilitated diffusion (GLYALDt)
   D-Glyceraldehyde [extracellular space] <=> D-Glyceraldehyde [cytosol]
   Genes: WP_066271403.1

18. Glycerol transport via channel (GLYCt)
   Glycerol [cytosol] <=> Glycerol [extracellular space]
   Genes: WP_066269399.1 or WP_066271403.1

19. Glycine reversible transport via proton symport (GLYt2r)
   Glycine [extracellular space] + H+ [extracellular space] <=> Glycine [cytosol] + H+ [cytosol]
   Genes: WP_066267077.1 or WP_066270939.1

20. Guanosine transport in via proton symport (GSNt2)
   Guanosine [extracellular space] + H+ [extracellular space] => Guanosine [cytosol] + H+ [cytosol]
   Genes: WP_066266156.1

21. Guanine reversible transport via proton symport (GUAt2r)
   Guanine [extracellular space] + H+ [extracellular space] => Guanine [cytosol] + H+ [cytosol]
   Genes: WP_066265995.1 or WP_066267197.1

22. H2O transport via diffusion (H2Ot)
   H2O [extracellular space] <=> H2O [cytosol]
   Genes: WP_066271403.1 (can also be spontaneous)

23. H2St
   Hydrogen sulfide [extracellular space] <=> Hydrogen sulfide [cytosol]
   Genes: none (spontaneous)

24. Hypoxanthine reversible transport via proton symport (HXANt2r)
   H+ [extracellular space] + Hypoxanthine [extracellular space] => H+ [cytosol] + Hypoxanthine [cytosol]
   Genes: WP_066265995.1 or WP_066267197.1

25. L lysine reversible transport via proton symport (LYSt2r)
   H+ [extracellular space] + L-Lysine [extracellular space] => H+ [cytosol] + L-Lysine [cytosol]
   Genes: WP_066268116.1 or WP_066270620.1

26. Malate transport via proton symport (2 H) (MALt2_2)
   2 H+ [extracellular space] + L-Malate [extracellular space] => 2 H+ [cytosol] + L-Malate [cytosol]
   Genes: WP_066266365.1

27. Sodium proton antiporter  HNA is 11 (NAt3_1)
   Sodium [cytosol] + H+ [extracellular space] => H+ [cytosol] + Sodium [extracellular space]
   Genes: WP_066263904.1 or WP_066265531.1

28. Ammonia reversible transport (NH4t)
   Ammonium [extracellular space] <=> Ammonium [cytosol]
   Genes: WP_066264188.1 (can also be spontaneous)

29. NO transport (diffusion) (NOt)
   Nitric oxide [extracellular space] <=> Nitric oxide [cytosol]

30. O2 transport  diffusion (O2t)
   O2 [extracellular space] <=> O2 [cytosol]
   Genes: none (spontaneous)

31. Phosphate reversible transport via symport (PIt2r)
   H+ [extracellular space] + Phosphate [extracellular space] <=> H+ [cytosol] + Phosphate [cytosol]
   Genes: WP_066269911.1

32. L proline reversible transport via proton symport (PROt2r)
   H+ [extracellular space] + L-Proline [extracellular space] <=> H+ [cytosol] + L-Proline [cytosol]
   Genes: WP_083953202.1

33. Spermidine transport out via proton antiport (SPMDt3)
   Spermidine [cytosol] + H+ [extracellular space] => H+ [cytosol] + Spermidine [extracellular space]
   Genes: WP_066263161.1

34. Succinate transport via proton symport (2 H) (SUCCt2_2)
   2 H+ [extracellular space] + Succinate [extracellular space] => 2 H+ [cytosol] + Succinate [cytosol]
   Genes: WP_066266365.1

35. Succinate transport via proton symport (SUCCt2r)
   H+ [extracellular space] + Succinate [extracellular space] <=> H+ [cytosol] + Succinate [cytosol]
   Genes: WP_066266365.1

36. Thiamine transport in via proton symport (THMt2)
   H+ [extracellular space] + Thiamin [extracellular space] => H+ [cytosol] + Thiamin [cytosol]

37. Urea transport via facilitate diffusion (UREAt)
   Urea [extracellular space] <=> Urea [cytosol]
   Genes: WP_066271403.1

38. Uridine transport in via proton symport (URIt2)
   H+ [extracellular space] + Uridine [extracellular space] => H+ [cytosol] + Uridine [cytosol]
   Genes: WP_066265078.1 or WP_066268806.1

39. Xanthosine transport in via proton symport (XTSNt2)
   H+ [extracellular space] + Xanthosine [extracellular space] <=> H+ [cytosol] + Xanthosine [cytosol]
   Genes: WP_066266156.1

40. Ornithine transport via diffusion (ORNt)
   Ornithine [extracellular space] <=> Ornithine [cytosol]
   Genes: WP_083953310.1

41. Putrescine/ornithine antiporter (PTRCORNt7)
   Ornithine [cytosol] + Putrescine [extracellular space] <=> Putrescine [cytosol] + Ornithine [extracellular space]
   Genes: WP_066271328.1

Genes: WP_066264234.1, WP_066266543.1, WP_066264002.1, WP_066267077.1, WP_066268122.1, WP_066270951.1, WP_066271235.1, WP_083953310.1, WP_066266365.1, WP_066266156.1, WP_066265078.1, WP_066268806.1, WP_066264030.1, WP_066264229.1, WP_066265336.1, WP_066270285.1, WP_066271403.1, WP_066269399.1, WP_066270939.1, WP_066265995.1, WP_066267197.1, WP_066268116.1, WP_066270620.1, WP_066263904.1, WP_066265531.1, WP_066264188.1, WP_066269911.1, WP_083953202.1, WP_066271328.1, WP_066263161.1